Glycine, serine and threonine metabolism in unclassified Clostridiales 2 (metagenomic species pangenome msp_0685)
Subsystem of Gut microbiome atlas model msp_0685, a genome-scale metabolic model of unclassified Clostridiales 2 (metagenomic species pangenome msp_0685). It holds 9 reactions.
The model file names no subsystems; reactions are grouped by the subsystem or pathway that their identifiers have in BiGG, VMH, KEGG or MetaCyc, so a group may be only a fragment of its pathway.

1. L-serine ammonia-lyase, EC 4.2.1.13, 4.3.1.15, 4.3.1.17, 4.3.1.19
   L-Serine => NH3 + Pyruvate  (cytosol)

2. Glycine:2-oxoglutarate aminotransferase, EC 2.6.1.4
   2-Oxoglutarate + Glycine <=> L-Glutamate + Glyoxalate  (cytosol)

3. 3-Phosphoserine:2-oxoglutarate aminotransferase, EC 2.6.1.52
   2-Oxoglutarate + phosphoserine <=> L-Glutamate + 3-Phosphonooxypyruvate  (cytosol)

4. 3-Phospho-D-glycerate:NAD+ 2-oxidoreductase, EC 1.1.1.95
   NADH + H+ + 3-Phosphonooxypyruvate => NAD + 3-Phosphoglycerate  (cytosol)

5. ATP:L-aspartate 4-phosphotransferase, EC 2.7.2.4
   ATP + L-Aspartate + H+ <=> ADP + 4-Phospho-L-aspartate  (cytosol)

6. L-Aspartate-4-semialdehyde:NADP+ oxidoreductase (phosphorylating), EC 1.2.1.11
   NADP + Phosphate + L-Aspartate4-semialdehyde <=> NADPH + 4-Phospho-L-aspartate  (cytosol)

7. L-Cystathionine Lysteine-lyase (deaminating), EC 4.4.1.1
   H2O + Cystathionine <=> NH3 + L-Cysteine + 2-Oxobutyrate  (cytosol)

8. ATP:L-homoserine O-phosphotransferase, EC 2.7.1.39
   ATP + L-Homoserine => ADP + O-Phospho-L-homoserine  (cytosol)

9. L-Serine hydro-lyase (adding indoleglycerol-phosphate), EC 4.2.1.20
   L-Serine + Indoleglycerol phosphate => H2O + L-Tryptophan + Glyceraldehyde3-phosphate  (cytosol)